MapMan bin: Protein homeostasis > ubiquitin-proteasome system > membrane-associated protein degradation > chloroplast-associated protein degradation (CHLORAD) > protein retrotranslocase (SP2)
Species: Davidia involucrata
Database: MapMan bin assignment (PLAZA 5.0)
Identifier: 19.2.4.3.2
Parent bin: Protein homeostasis > ubiquitin-proteasome system > membrane-associated protein degradation > chloroplast-associated protein degradation (CHLORAD)

Genes assigned to this bin (1):
- Dinv33545
